GMP biosynthesis in Thermoflavifilum thermophilum

Class: Purine metabolism. Proteins placed by automatic annotation (unreviewed entries).

Sub-pathway: GMP from XMP (L-Gln route)
Step 1 of 1: GMP synthase (glutamine-hydrolyzing) (EC 6.3.5.2). Genes: guaA (SAMN05660895_0420, A0A1I7N2Q5)
  XMP + L-glutamine + ATP + H2O = GMP + L-glutamate + AMP + diphosphate + 2 H(+) [RHEA:11680]
